Cell wall biosynthesis in Sphingosinicella microcystinivorans B9
Subsystem of AGORA2 Sphingosinicella microcystinivorans B9, a genome-scale metabolic model of Sphingosinicella microcystinivorans B9, version 2.01. It holds 31 reactions and 18 genes.

1. glucosamine-1-phosphate N-acetyltransferase (G1PACT), EC 2.3.1.157
   Acetyl-CoA + D-Glucosamine 1-phosphate => N-Acetyl-D-glucosamine 1-phosphate + CoA + H+  (cytosol)
   Genes: Sphingosinicella_microcystinivorans_B9__.RAST.CDS.3465 and Sphingosinicella_microcystinivorans_B9__.RAST.CDS.3465
   MetaNetX MNXR2417

2. glutamine synthetase (uaaAgld) (GLNSP1), EC 6.3.1.2
   ATP + Ammonium + Undecaprenyl-diphospho-N-acetylmuramoyl-(N-acetylglucosamine)-L-alanyl-D-glutamyl-L-lysyl-D-alanyl-D-alanine => ADP + H+ + phosphate + Undecaprenyl-diphospho-N-acetylmuramoyl-(N-acetylglucosamine)-L-alanyl-D-glutaminyl-L-lysyl-D-alanyl-D-alanine  (cytosol)
   Genes: Sphingosinicella_microcystinivorans_B9__.RAST.CDS.590 or Sphingosinicella_microcystinivorans_B9__.RAST.CDS.2402
   MetaNetX MNXR83019

3. Hexadecanoyl(palmitoyl)-glycerol-3-phosphate O-acyltransferase (HDG3PACT)
   Glycerol 3-phosphate + fa6coa,Iso-C16:0 CoA Isohexadecanoyl-CoA <=> 1-hexadecanoyl-sn-glycerol 3-phosphate + CoA  (cytosol)
   Genes: Sphingosinicella_microcystinivorans_B9__.RAST.CDS.3508 and Sphingosinicella_microcystinivorans_B9__.RAST.CDS.2891
   MetaNetX MNXR80496

4. phosphoglucosamine mutase (PGAMT), EC 5.4.2.10
   D-Glucosamine 1-phosphate <=> D-Glucosamine 6-phosphate  (cytosol)
   Genes: Sphingosinicella_microcystinivorans_B9__.RAST.CDS.3661
   MetaNetX MNXR4183

5. Stearoyl-glycerol-3-phosphate O-acyltransferase (SGAT)
   Glycerol 3-phosphate + Stearoyl-CoA (n-C18:0CoA) => 1-octadecanoyl-sn-glycerol 3-phosphate + CoA  (cytosol)
   Genes: Sphingosinicella_microcystinivorans_B9__.RAST.CDS.2891 and Sphingosinicella_microcystinivorans_B9__.RAST.CDS.3508
   MetaNetX MNXR92341

6. Tetradecanoyl-CoA(myristoyl)-glycerol-3-phosphate O-acyltransferase (TDG3PACT)
   Glycerol 3-phosphate + Tetradecanoyl-CoA (n-C14:0CoA) <=> 1-tetradecanoyl-sn-glycerol 3-phosphate + CoA  (cytosol)
   Genes: Sphingosinicella_microcystinivorans_B9__.RAST.CDS.3508 and Sphingosinicella_microcystinivorans_B9__.RAST.CDS.2891
   MetaNetX MNXR28660

7. DTDP-4-Dehydrorhamnose 3, 5-Epimerase (TDPDRE), EC 5.1.3.13
   dTDP-4-dehydro-6-deoxy-alpha-D-glucose(2-) => dTDP-4-dehydro-6-deoxy-L-mannose(2-)  (cytosol)
   MetaNetX MNXR74752

8. myristoyl-lipoteichoic acid synthesis (n=24), linked, N-acetylglucosamine substituted (TECA5S140), EC 2.7.8.-
   Myristoyllipoteichoic acid (n=24), linked, unsubstituted + 24 UDP-N-acetyl-alpha-D-glucosamine(2-) <=> 24 H+ + Myristoyllipoteichoic acid (n=24), linked, N-acetyl-D-glucosamine + 24 UDP  (cytosol)
   Genes: Sphingosinicella_microcystinivorans_B9__.RAST.CDS.3216
   MetaNetX MNXR67455

9. palmitoyl-lipoteichoic acid synthesis (n=24), linked, N-acetylglucosamine substituted (TECA5S160), EC 2.7.8.-
   Palmitoyllipoteichoic acid (n=24), linked, unsubstituted + 24 UDP-N-acetyl-alpha-D-glucosamine(2-) <=> 24 H+ + Palmitoyllipoteichoic acid (n=24), linked, N-acetyl-D-glucosamine + 24 UDP  (cytosol)
   Genes: Sphingosinicella_microcystinivorans_B9__.RAST.CDS.3216
   MetaNetX MNXR67454

10. stearoyl-lipoteichoic acid synthesis (n=24), linked, N-acetylglucosamine substituted (TECA5S180), EC 2.7.8.-
   Stearoyllipoteichoic acid (n=24), linked, unsubstituted + 24 UDP-N-acetyl-alpha-D-glucosamine(2-) <=> 24 H+ + Stearoyllipoteichoic acid (n=24), linked, N-acetyl-D-glucosamine + 24 UDP  (cytosol)
   Genes: Sphingosinicella_microcystinivorans_B9__.RAST.CDS.3216
   MetaNetX MNXR67456

11. anteisopentadecanoyl-lipoteichoic acid synthesis (n=24), linked, N-acetylglucosamine substituted (TECA5SAI15), EC 2.7.8.-
   Anteisopentadecanoyllipoteichoic acid (n=24), linked, unsubstituted + 24 UDP-N-acetyl-alpha-D-glucosamine(2-) <=> Anteisopentadecanoyllipoteichoic acid (n=24), linked, N-acetyl-D-glucosamine + 24 H+ + 24 UDP  (cytosol)
   Genes: Sphingosinicella_microcystinivorans_B9__.RAST.CDS.3216
   MetaNetX MNXR67461

12. anteisoheptadecanoyl-lipoteichoic acid synthesis (n=24), linked, N-acetylglucosamine substituted (TECA5SAI17), EC 2.7.8.-
   Anteisoheptadecanoyllipoteichoic acid (n=24), linked, unsubstituted + 24 UDP-N-acetyl-alpha-D-glucosamine(2-) <=> Anteisoheptadecanoyllipoteichoic acid (n=24), linked, N-acetyl-D-glucosamine + 24 H+ + 24 UDP  (cytosol)
   Genes: Sphingosinicella_microcystinivorans_B9__.RAST.CDS.3216
   MetaNetX MNXR67458

13. isotetradecanoyl-lipoteichoic acid synthesis (n=24), linked, N-acetylglucosamine substituted (TECA5SI14), EC 2.7.8.-
   Isotetradecanoyllipoteichoic acid (n=24), linked, unsubstituted + 24 UDP-N-acetyl-alpha-D-glucosamine(2-) <=> 24 H+ + Isotetradecanoyllipoteichoic acid (n=24), linked, N-acetyl-D-glucosamine + 24 UDP  (cytosol)
   Genes: Sphingosinicella_microcystinivorans_B9__.RAST.CDS.3216
   MetaNetX MNXR67459

14. isopentadecanoyl-lipoteichoic acid synthesis (n=24), linked, N-acetylglucosamine substituted (TECA5SI15), EC 2.7.8.-
   Isopentadecanoyllipoteichoic acid (n=24), linked, unsubstituted + 24 UDP-N-acetyl-alpha-D-glucosamine(2-) <=> 24 H+ + Isopentadecanoyllipoteichoic acid (n=24), linked, N-acetyl-D-glucosamine + 24 UDP  (cytosol)
   Genes: Sphingosinicella_microcystinivorans_B9__.RAST.CDS.3216
   MetaNetX MNXR67460

15. isohexadecanoyl-lipoteichoic acid synthesis (n=24), linked, N-acetylglucosamine substituted (TECA5SI16), EC 2.7.8.-
   Isohexadecanoyllipoteichoic acid (n=24), linked, unsubstituted + 24 UDP-N-acetyl-alpha-D-glucosamine(2-) <=> 24 H+ + Isohexadecanoyllipoteichoic acid (n=24), linked, N-acetyl-D-glucosamine + 24 UDP  (cytosol)
   Genes: Sphingosinicella_microcystinivorans_B9__.RAST.CDS.3216
   MetaNetX MNXR67462

16. isoheptadecanoyl-lipoteichoic acid synthesis (n=24), linked, N-acetylglucosamine substituted (TECA5SI17), EC 2.7.8.-
   Isoheptadecanoyllipoteichoic acid (n=24), linked, unsubstituted + 24 UDP-N-acetyl-alpha-D-glucosamine(2-) <=> 24 H+ + Isoheptadecanoyllipoteichoic acid (n=24), linked, N-acetyl-D-glucosamine + 24 UDP  (cytosol)
   Genes: Sphingosinicella_microcystinivorans_B9__.RAST.CDS.3216
   MetaNetX MNXR67457

17. UDP-N-acetylenolpyruvoylglucosamine reductase (UAPGR), EC 1.1.1.158
   H+ + NADPH + UDP-N-acetyl-3-O-(1-carboxyvinyl)-D-glucosamine => NADP+ + UDP-N-acetylmuramate  (cytosol)
   Genes: Sphingosinicella_microcystinivorans_B9__.RAST.CDS.3559
   MetaNetX MNXR55988

18. UDP-N-acetylmuramoyl-L-alanine synthetase (UAMAS), EC 6.3.2.8
   L-alanine + ATP + UDP-N-acetylmuramate => ADP + H+ + phosphate + UDP-N-acetylmuramoyl-L-alanine  (cytosol)
   Genes: Sphingosinicella_microcystinivorans_B9__.RAST.CDS.3560
   MetaNetX MNXR55986

19. UDP-N-acetylmuramoyl-L-alanyl-D-glutamate synthetase (UAMAGS), EC 6.3.2.9
   ATP + D-Glutamate + UDP-N-acetylmuramoyl-L-alanine => ADP + H+ + phosphate + UDP-N-acetylmuramoyl-L-alanyl-D-glutamate  (cytosol)
   Genes: Sphingosinicella_microcystinivorans_B9__.RAST.CDS.3563
   MetaNetX MNXR5205

20. UDP-N-acetylmuramoyl-L-alanyl-D-glutamyl-meso-2,6-diaminopimelate synthetase (UAAGDS), EC 6.3.2.13
   meso-2,6-Diaminoheptanedioate + ATP + UDP-N-acetylmuramoyl-L-alanyl-D-glutamate => ADP + H+ + phosphate + UDP-N-acetylmuramoyl-L-alanyl-D-gamma-glutamyl-meso-2,6-diaminopimelate  (cytosol)
   Genes: Sphingosinicella_microcystinivorans_B9__.RAST.CDS.3566
   MetaNetX MNXR5186

21. UDP-N-acetylmuramoyl-L-alanyl-D-glutamyl-meso-2,6-diaminopimeloyl-D-alanyl-D-alanine synthetase (UGMDDS), EC 6.3.2.15
   D-Alanyl-D-alanine + ATP + UDP-N-acetylmuramoyl-L-alanyl-D-gamma-glutamyl-meso-2,6-diaminopimelate => ADP + H+ + phosphate + UDP-N-acetylmuramoyl-L-alanyl-D-glutamyl-meso-2,6-diaminopimeloyl-D-alanyl-D-alanine  (cytosol)
   MetaNetX MNXR5251

22. phospho-N-acetylmuramoyl-pentapeptide-transferase (meso-2,6-diaminopimelate) (PAPPT3), EC 2.7.8.13
   Undecaprenyl phosphate + UDP-N-acetylmuramoyl-L-alanyl-D-glutamyl-meso-2,6-diaminopimeloyl-D-alanyl-D-alanine => Undecaprenyl-diphospho-N-acetylmuramoyl-L-alanyl-D-glutamyl-meso-2,6-diaminopimeloyl-D-alanyl-D-alanine + UMP  (cytosol)
   Genes: Sphingosinicella_microcystinivorans_B9__.RAST.CDS.3564
   MetaNetX MNXR4101

23. UDP-N-acetylglucosamine-N-acetylmuramyl-(pentapeptide)pyrophosphoryl-undecaprenol N-acetylglucosamine transferase (UAGPT3), EC 2.4.1.227
   UDP-N-acetyl-alpha-D-glucosamine(2-) + Undecaprenyl-diphospho-N-acetylmuramoyl-L-alanyl-D-glutamyl-meso-2,6-diaminopimeloyl-D-alanyl-D-alanine => H+ + Undecaprenyl-diphospho-N-acetylmuramoyl-(N-acetylglucosamine)-L-ala-D-glu-meso-2,6-diaminopimeloyl-D-ala-D-ala + UDP  (cytosol)
   Genes: Sphingosinicella_microcystinivorans_B9__.RAST.CDS.3561
   MetaNetX MNXR55985

24. glutamine synthetase (uaagmda) (GLNSP3), EC 6.3.1.2
   ATP + Ammonium + Undecaprenyl-diphospho-N-acetylmuramoyl-(N-acetylglucosamine)-L-ala-D-glu-meso-2,6-diaminopimeloyl-D-ala-D-ala => ADP + H+ + phosphate + Undecaprenyl-diphospho-N-acetylmuramoyl-(N-acetylglucosamine)-L-alanyl-D-glutaminyl-meso-2,6-diaminopimeloyl-D-alanyl-D-alanine  (cytosol)
   Genes: Sphingosinicella_microcystinivorans_B9__.RAST.CDS.590 or Sphingosinicella_microcystinivorans_B9__.RAST.CDS.2402
   MetaNetX MNXR83021

25. Peptidoglycan subunit synthesis (PEPGLY)
   Peptidoglycan polymer (n-1 subunits) + H+ + Undecaprenyl-diphospho-N-acetylmuramoyl-(N-acetylglucosamine)-L-ala-D-glu-meso-2,6-diaminopimeloyl-D-ala-D-ala => Peptidoglycan polymer (n subunits) + CO2 + Undecaprenyl diphosphate  (cytosol)
   Genes: Sphingosinicella_microcystinivorans_B9__.RAST.CDS.792 or Sphingosinicella_microcystinivorans_B9__.RAST.CDS.2857 or Sphingosinicella_microcystinivorans_B9__.RAST.CDS.2388
   MetaNetX MNXR67415

26. undecaprenyl-diphosphatase (UDCPDP), EC 3.6.1.27
   H2O + Undecaprenyl diphosphate => H+ + phosphate + Undecaprenyl phosphate  (cytosol)
   Genes: Sphingosinicella_microcystinivorans_B9__.RAST.CDS.151
   MetaNetX MNXR55989

27. UDP-N-acetylglucosamine:undecaprenylphosphate N-acetylglucosamine -1-phosphate transferase (ACGAMT), EC 2.7.8.33
   UDP-N-acetyl-alpha-D-glucosamine(2-) + Undecaprenyl phosphate => UMP + Undecaprenyl diphospho N-acetyl-glucosamine  (cytosol)
   Genes: Sphingosinicella_microcystinivorans_B9__.RAST.CDS.3216
   MetaNetX MNXR81467

28. phospho-N-acetylmuramoyl-pentapeptide-transferase (gamma-glutamate) (PAPPT2), EC 2.7.8.13
   UDP-N-acetylmuramoyl-L-alanyl-gamma-D-glutamyl-L-lysyl-D-alanyl-D-alanine + Undecaprenyl phosphate => Undecaprenyl-diphospho-N-acetylmuramoyl-L-alanyl-gamma-D-glutamyl-L-lysyl-D-alanyl-D-alanine + UMP  (cytosol)
   Genes: Sphingosinicella_microcystinivorans_B9__.RAST.CDS.3564
   MetaNetX MNXR55822

29. UDP-N-acetylglucosamine-N-acetylmuramyl-(pentapeptide)pyrophosphoryl-undecaprenol N-acetylglucosamine transferase (UAGPT2), EC 2.4.1.227
   Undecaprenyl-diphospho-N-acetylmuramoyl-L-alanyl-gamma-D-glutamyl-L-lysyl-D-alanyl-D-alanine + UDP-N-acetyl-alpha-D-glucosamine(2-) => H+ + Undecaprenyl-diphospho-N-acetylmuramoyl-(N-acetylglucosamine)-L-alanyl-gamma-D-glutamyl-L-lysyl-D-alanyl-D-alanine + UDP  (cytosol)
   Genes: Sphingosinicella_microcystinivorans_B9__.RAST.CDS.3561
   MetaNetX MNXR55984

30. glutamine synthetase (uaaGgla) (GLNSP2), EC 6.3.1.2
   ATP + Ammonium + Undecaprenyl-diphospho-N-acetylmuramoyl-(N-acetylglucosamine)-L-alanyl-gamma-D-glutamyl-L-lysyl-D-alanyl-D-alanine => ADP + H+ + phosphate + Undecaprenyl-diphospho-N-acetylmuramoyl-(N-acetylglucosamine)-L-alanyl-D-isoglutaminyl-L-lysyl-D-alanyl-D-alanine  (cytosol)
   Genes: Sphingosinicella_microcystinivorans_B9__.RAST.CDS.2402 or Sphingosinicella_microcystinivorans_B9__.RAST.CDS.590
   MetaNetX MNXR83020

31. Undecaprenyl diphosphate synthase (UDCPDPS), EC 2.5.1.31
   Farnesyl diphosphate + 8 Isopentenyl diphosphate => 8 Diphosphate + Undecaprenyl diphosphate  (cytosol)
   Genes: Sphingosinicella_microcystinivorans_B9__.RAST.CDS.2735
   MetaNetX MNXR55990

Genes: Sphingosinicella_microcystinivorans_B9__.RAST.CDS.3216, Sphingosinicella_microcystinivorans_B9__.RAST.CDS.3465, Sphingosinicella_microcystinivorans_B9__.RAST.CDS.590, Sphingosinicella_microcystinivorans_B9__.RAST.CDS.2402, Sphingosinicella_microcystinivorans_B9__.RAST.CDS.3508, Sphingosinicella_microcystinivorans_B9__.RAST.CDS.2891, Sphingosinicella_microcystinivorans_B9__.RAST.CDS.3564, Sphingosinicella_microcystinivorans_B9__.RAST.CDS.792, Sphingosinicella_microcystinivorans_B9__.RAST.CDS.2857, Sphingosinicella_microcystinivorans_B9__.RAST.CDS.2388, Sphingosinicella_microcystinivorans_B9__.RAST.CDS.3661, Sphingosinicella_microcystinivorans_B9__.RAST.CDS.3566, Sphingosinicella_microcystinivorans_B9__.RAST.CDS.3561, Sphingosinicella_microcystinivorans_B9__.RAST.CDS.3563, Sphingosinicella_microcystinivorans_B9__.RAST.CDS.3560, Sphingosinicella_microcystinivorans_B9__.RAST.CDS.3559, Sphingosinicella_microcystinivorans_B9__.RAST.CDS.151, Sphingosinicella_microcystinivorans_B9__.RAST.CDS.2735